# Lipid metabolism > glycerolipid biosynthesis > diacylglycerol > phosphatidate phosphatase (LPP-gamma)

Organism: Panicum hallii
Source: MapMan bin assignment (PLAZA 5.0)

Genes assigned to this bin (1):
- Pahal.9G504400

Identifier: 5.2.2.3
Parent bin: Lipid metabolism > glycerolipid biosynthesis > diacylglycerol
